Menaquinone biosynthesis in Pediococcus claussenii ATCC BAA-344

Class: Quinol/quinone metabolism. Proteins placed by automatic annotation (unreviewed entries).

Other members. Genes: PECL_323 (G8PAS6), PECL_606 (G8PCB7)
